Cytoskeleton in muscle cells - Prunus avium (sweet cherry)
KEGG pathway pavi04820
Organism: Prunus avium (sweet cherry) (Eukaryotes > Plants > Eudicots > Rose family)
Projected from a reference pathway through KEGG orthologs, so not all of it need apply to this organism.
Class: Cellular Processes > Cell motility

Genes:
CPA (110759198): F-actin-capping protein subunit alpha [K10364]
CPB (110761556): probable F-actin-capping protein subunit beta [K10365]
110753534: enolase [K01689; EC 4.2.1.11]
ENO1 (110754102): enolase 1, chloroplastic [K01689; EC 4.2.1.11]
ENOC (110762488): cytosolic enolase 3 [K01689; EC 4.2.1.11]
110764720: enolase [K01689; EC 4.2.1.11]
FAC1 (110768424): AMP deaminase isoform X1 [K01490; EC 3.5.4.6]
110772887: AMP deaminase-like isoform X1 [K01490; EC 3.5.4.6]
110770148: protein SAD1/UNC-84 domain protein 1-like [K19347]
